methyl indole-3-acetate interconversion

Organism: Fragaria vesca subsp. Vesca
Source: Fvesca_vescaCyc enzyme list, placed on PMN pathways by enzyme name (computationally predicted pathway/genome database)

Identifier: PWY0A-6303
Synonyms: MeIAA interconversion; Methyl IAA biosynthesis; MeIAA biosynthesis
Pathway class: Auxin Biosynthesis
Linked pathways: (indol-3-yl)acetate -> indole-3-acetate biosynthesis II
Evidence in the reference record: experimental
References: PMID 16169896, 18467465, 19369216

Summary (from the reference record of this pathway):
Indole-3-acetic acid (IAA) is an abundant form of the potent phytohormone auxin. It affects many aspects of plant growth and development and also participates in responses to biotic and abiotic stimuli [PMID 15749753, 18541211]. IAA can be conjugated to a number of small molecules, including sugars and amino acids and it can be modified with additional functional groups, including a methyl group. All of these additions, including methylation, can affect the biological activity and biochemical properties of this important hormone [PMID 15749753]. The biological relevance of methyl IAA (MeIAA) is still under investigation. The addition of a methyl group to IAA converts it from an acid to a nonpolar compound and should enable it to cross membranes more easily. [PMID 18467465]. Some experiments suggest that MeIAA is an inactive form of IAA [PMID 18467465]. On the other hand, several studies have shown that the exogenous application of MeIAA can cause auxin-like phenotypic changes in plants, and, in some cases, the phenotypes are even stronger than when IAA is applied directly [PMID 16169896, 17926040]. Therefore, if MeIAA is inactive, this suggests that plants must have adequate levels of MeIAA methylesterase activity to convert exogenously applied MeIAA to IAA. Endogenous MeIAA, like methyl salicylate [PMID 17916738], may be a transport form of the hormone that is moved from its site of production to a site of auxin activity and then transformed into active IAA by methylesterases [PMID 18467465]. MeIAA is difficult to detect in plants [PMID 16169896, 18467465], and this compound only accumulates at very low levels in Arabidopsis [PMID 18367217] however it has been observed in a number of plant species (catalogued in KNApSAcK). In addition, the phenotypic effects caused by changes the levels of IAMT or MES activity in plants argue that this pathway is important for normal plant growth and development [PMID 16169896, 18467465]. Additional work will be needed to clarify the biological role of MeIAA and to identify the taxonomic distribution of this pathway that can reversibly methylate an important regulator of plant growth, development, and environmental response. Please note: Neither MeIAA nor MeIAA methylesterase activity have been experimentally verified in Populus trichocarpa or Picea glauca even though both have active IAA methyltransferases [PMID 17499822, 19369216]. However, it seems likely that the back reaction occurs. Notably, Populus trichocarpa and other Picea species do have predicted proteins with high similarity to the MeIAA methylesterase from Arabidopsis.

Steps:
1. S-adenosyl-L-methionine + (indol-3-yl)acetate => methyl (indol-3-yl)acetate + S-adenosyl-L-homocysteine (EC 2.1.1.278; RXN-9825)
   enzyme: indole-3-acetate carboxyl methyltransferase, encoded by FvH4_3g23570
   follows step 2
2. methyl (indol-3-yl)acetate + H2O => (indol-3-yl)acetate + methanol (EC 3.1.1.1; RXN0A-10711)
   enzyme: carboxylesterase, encoded by FvH4_2g18461, FvH4_2g19350, FvH4_6g45240, FvH4_2g24370, FvH4_6g50160, FvH4_6g50162, FvH4_2g29190, FvH4_6g52540, FvH4_2g34680, FvH4_2g34730, FvH4_2g36372, FvH4_7g04030, FvH4_7g04040, FvH4_7g04070, FvH4_7g12500, FvH4_7g12520, FvH4_3g11720, FvH4_3g26900, FvH4_3g28580, FvH4_3g28600, FvH4_7g26180, FvH4_7g28650, FvH4_7g28660, FvH4_3g40710, FvH4_7g31980, FvH4_4g02821, FvH4_4g15000, FvH4_4g15010, FvH4_4g15020, FvH4_4g21940, FvH4_4g24810, FvH4_4g27710, FvH4_5g16230, FvH4_1g09430, FvH4_6g04960, FvH4_1g24940, FvH4_6g18290, FvH4_6g18350, FvH4_6g21100, FvH4_2g00440, FvH4_2g06400, FvH4_2g06430, FvH4_2g06450, FvH4_2g06480, FvH4_2g06490, FvH4_2g06510, FvH4_2g06520, FvH4_2g06530, FvH4_2g06540, FvH4_2g06560, FvH4_2g06620, FvH4_6g34510, FvH4_6g34520, FvH4_2g09720, FvH4_6g35490, FvH4_6g35500, FvH4_6g35520, FvH4_6g35540, FvH4_6g35550, FvH4_6g35571, FvH4_6g35572, FvH4_6g35580, FvH4_6g35584, FvH4_6g35600, FvH4_6g35610, FvH4_6g35630, FvH4_6g35631, FvH4_6g35640
   enzyme: Carboxylesterase, encoded by FvH4_1g14820, FvH4_1g14950

Genes (71): FvH4_3g23570, FvH4_2g18461, FvH4_2g19350, FvH4_6g45240, FvH4_2g24370, FvH4_6g50160, FvH4_6g50162, FvH4_2g29190, FvH4_6g52540, FvH4_2g34680, FvH4_2g34730, FvH4_2g36372, FvH4_7g04030, FvH4_7g04040, FvH4_7g04070, FvH4_7g12500, FvH4_7g12520, FvH4_3g11720, FvH4_3g26900, FvH4_3g28580, FvH4_3g28600, FvH4_7g26180, FvH4_7g28650, FvH4_7g28660, FvH4_3g40710, FvH4_7g31980, FvH4_4g02821, FvH4_4g15000, FvH4_4g15010, FvH4_4g15020, FvH4_4g21940, FvH4_4g24810, FvH4_4g27710, FvH4_5g16230, FvH4_1g09430, FvH4_6g04960, FvH4_1g14820, FvH4_1g14950, FvH4_1g24940, FvH4_6g18290, FvH4_6g18350, FvH4_6g21100, FvH4_2g00440, FvH4_2g06400, FvH4_2g06430, FvH4_2g06450, FvH4_2g06480, FvH4_2g06490, FvH4_2g06510, FvH4_2g06520, FvH4_2g06530, FvH4_2g06540, FvH4_2g06560, FvH4_2g06620, FvH4_6g34510, FvH4_6g34520, FvH4_2g09720, FvH4_6g35490, FvH4_6g35500, FvH4_6g35520, FvH4_6g35540, FvH4_6g35550, FvH4_6g35571, FvH4_6g35572, FvH4_6g35580, FvH4_6g35584, FvH4_6g35600, FvH4_6g35610, FvH4_6g35630, FvH4_6g35631, FvH4_6g35640
